Solute transport > channels > calcium-dependent anion channel (Ca-ClC)
Avicennia marina, MapMan bin assignment (PLAZA 5.0)

Identifier: 24.3.14
Parent bin: Solute transport > channels

Genes assigned to this bin (1):
- MSTRG.11002
